Purine metabolism in Halomonas halocynthiae DSM 14573
Subsystem of EMBL GEMs Halomonas halocynthiae DSM 14573, a genome-scale metabolic model of Halomonas halocynthiae DSM 14573. It holds 3 reactions and 1 gene.
The model file names no subsystems; reactions are grouped by the subsystem or pathway that their identifiers have in BiGG, VMH, KEGG or MetaCyc, so a group may be only a fragment of its pathway.

1. Allantoin transport in via proton symport
   Allantoin [extracellular space] + H+ [extracellular space] ⇌ Allantoin [cytosol] + H+ [cytosol]
   Genes: WP_027967377.1

2. Deoxyadenosine kinase, EC 2.7.1.76
   ATP + Deoxyadenosine → ADP + DAMP + H+  (cytosol)

3. Deoxyguanosine kinase, EC 2.7.1.113, 2.7.1.145, 2.7.1.74
   ATP + Deoxyguanosine → ADP + DGMP + H+  (cytosol)